Organism: Fusarium mangiferae. Proteins placed by automatic annotation (unreviewed entries).

Sub-pathway: D-ribose 5-phosphate from beta-D-ribopyranose
Step 2 of 2: ribokinase (EC 2.7.1.15). Genes: FMAN_11708 (A0A1L7TGM7), FMAN_02387 (A0A1L7TW04)
  D-ribose + ATP = D-ribose 5-phosphate + ADP + H(+) [RHEA:13697]

Pathway: D-ribose degradation (carbohydrate metabolism) in Fusarium mangiferae.
